Pyridoxine 5'-phosphate biosynthesis in Saccharothrix espanaensis DSM 44229

Class: Cofactor biosynthesis. Proteins placed by automatic annotation (unreviewed entries).

Sub-pathway: pyridoxine 5'-phosphate from D-erythrose 4-phosphate
Step 3 of 5: phosphoserine transaminase (EC 2.6.1.52). Genes: serC (BN6_05490, K0JNW2)
  4-(phosphooxy)-L-threonine + 2-oxoglutarate = (R)-3-hydroxy-2-oxo-4-phosphooxybutanoate + L-glutamate [RHEA:16573]
  O-phospho-L-serine + 2-oxoglutarate = 3-phosphooxypyruvate + L-glutamate [RHEA:14329]
